Tricarboxylic acid cycle in Xylaria multiplex

Class: Carbohydrate metabolism. Proteins placed by automatic annotation (unreviewed entries).

Sub-pathway: succinate from succinyl-CoA (ligase route)
Step 1 of 1: succinate--CoA ligase (ADP-forming) (EC 6.2.1.5). Genes: GQX73_g251 (A0A7C8IV76), GQX73_g7422 (A0A7C8MUY0)
  succinate + ATP + CoA = succinyl-CoA + ADP + phosphate [RHEA:17661]

Sub-pathway: fumarate from succinate (eukaryal route)
Step 1 of 1: succinate dehydrogenase (EC 1.3.5.1). Genes: GQX73_g4741 (A0A7C8IXL3), GQX73_g4817 (A0A7C8MUP5)
  a quinone + succinate = fumarate + a quinol [RHEA:40523]
